Biotin biosynthesis in Pseudoxanthomonas suwonensis 11-1

Class: Cofactor biosynthesis. Proteins placed by automatic annotation (unreviewed entries).

Sub-pathway: 7,8-diaminononanoate from 8-amino-7-oxononanoate (SAM route)
Step 1 of 1: adenosylmethionine--8-amino-7-oxononanoate transaminase (EC 2.6.1.62). Genes: bioA (Psesu_2391, E6WVM5)
  (8S)-8-amino-7-oxononanoate + S-adenosyl-L-methionine = S-adenosyl-4-methylsulfanyl-2-oxobutanoate + (7R,8S)-7,8-diammoniononanoate [RHEA:16861]

Sub-pathway: biotin from 7,8-diaminononanoate
Step 1 of 2: dethiobiotin synthase (EC 6.3.3.3). Genes: bioD (Psesu_2473, E6WW97)
  (7R,8S)-7,8-diammoniononanoate + CO2 + ATP = (4R,5S)-dethiobiotin + ADP + phosphate + 3 H(+) [RHEA:15805]
Step 2 of 2: biotin synthase (EC 2.8.1.6). Genes: bioB (Psesu_2983, E6WXA8)
  (4R,5S)-dethiobiotin + (sulfur carrier)-SH + 2 reduced [2Fe-2S]-[ferredoxin] + 2 S-adenosyl-L-methionine = (sulfur carrier)-H + biotin + 2 5'-deoxyadenosine + 2 L-methionine + 2 oxidized [2Fe-2S]-[ferredoxin] [RHEA:22060]

Not placed at a step:
Member: malonyl-[acyl-carrier protein] O-methyltransferase (EC 2.1.1.197). Genes: bioC (Psesu_2979, E6WXA4)
  malonyl-[ACP] + S-adenosyl-L-methionine = malonyl-[ACP] methyl ester + S-adenosyl-L-homocysteine [RHEA:17105]
Member: 8-amino-7-oxononanoate synthase (EC 2.3.1.47). Genes: bioF (Psesu_2982, E6WXA7)
  6-carboxyhexanoyl-[ACP] + L-alanine + H(+) = (8S)-8-amino-7-oxononanoate + holo-[ACP] + CO2 [RHEA:42288]
Member: pimeloyl-[acyl-carrier protein] methyl ester esterase (EC 3.1.1.85). Genes: bioH (Psesu_2980, E6WXA5)
  6-carboxyhexanoyl-[ACP] methyl ester + H2O = 6-carboxyhexanoyl-[ACP] + methanol + H(+) [RHEA:42700]
